Pathway: Pyruvate metabolism - Kribbella soli
KEGG pathway ksl00620
Organism: Kribbella soli (Prokaryotes > Bacteria > Actinomycetota > Kribbella)
Projected from a reference pathway through KEGG orthologs, so not all of it need apply to this organism.
Class: Metabolism > Carbohydrate metabolism

Pyruvate oxidation, pyruvate => acetyl-CoA (module M00307, complete in this genome)
1. Pyruvate + Thiamin diphosphate => 2-(alpha-Hydroxyethyl)thiamine diphosphate. Pyruvate + Thiamin diphosphate <=> 2-(alpha-Hydroxyethyl)thiamine diphosphate + CO2 (R00014, EC 1.2.4.1). Catalysed by pyruvate dehydrogenase E1 component: aceE (OG809_22550), aceE (OG809_25660).
2. 2-(alpha-Hydroxyethyl)thiamine diphosphate + Enzyme N6-(lipoyl)lysine <=> [Dihydrolipoyllysine-residue acetyltransferase] S-acetyldihydrolipoyllysine + Thiamin diphosphate (R03270, EC 1.2.4.1). Catalysed by pyruvate dehydrogenase E1 component: aceE.
3. [Dihydrolipoyllysine-residue acetyltransferase] S-acetyldihydrolipoyllysine <=> Acetyl-CoA + Enzyme N6-(dihydrolipoyl)lysine. Acetyl-CoA + Enzyme N6-(dihydrolipoyl)lysine <=> CoA + [Dihydrolipoyllysine-residue acetyltransferase] S-acetyldihydrolipoyllysine (R02569, EC 2.3.1.12). Catalysed by pyruvate dehydrogenase E2 component (dihydrolipoyllysine-residue acetyltransferase): sucB (OG809_26245).
- Alternative to steps 1-3: Pyruvate => Acetyl-CoA. Pyruvate + CoA + NAD+ <=> Acetyl-CoA + CO2 + NADH + H+ (R00209, EC 1.2.1.104). Catalysed by pyruvate dehydrogenase E1 component: aceE; dihydrolipoyl dehydrogenase: lpdA (OG809_26250), lpdA (OG809_32600); pyruvate dehydrogenase E2 component (dihydrolipoyllysine-residue acetyltransferase): sucB. Alternatively: 2 Reduced ferredoxin + Acetyl-CoA + CO2 + 2 H+ <=> 2 Oxidized ferredoxin + Pyruvate + CoA (R01196, EC 1.2.7.11). Catalysed by 2-oxoglutarate/2-oxoacid ferredoxin oxidoreductase subunit alpha: OG809_07105; 2-oxoglutarate/2-oxoacid ferredoxin oxidoreductase subunit beta: OG809_07110.
4. Enzyme N6-(dihydrolipoyl)lysine <=> Enzyme N6-(lipoyl)lysine. Enzyme N6-(dihydrolipoyl)lysine + NAD+ <=> Enzyme N6-(lipoyl)lysine + NADH + H+ (R07618, EC 1.8.1.4). Catalysed by dihydrolipoyl dehydrogenase: lpdA.

Phosphate acetyltransferase-acetate kinase pathway, acetyl-CoA => acetate (module M00579, complete in this genome)
1. Acetyl-CoA <=> Acetyl phosphate. Acetyl-CoA + Orthophosphate <=> CoA + Acetyl phosphate (R00230, EC 2.3.1.8). Catalysed by phosphate acetyltransferase: pta (OG809_31230).
2. Acetyl phosphate <=> Acetate. ATP + Acetate <=> ADP + Acetyl phosphate (R00315, EC 2.7.2.1). Catalysed by acetate kinase: OG809_31225.

CAM (Crassulacean acid metabolism), dark (module M00168, complete in this genome)
1. Phosphoenolpyruvate + CO2 => Oxaloacetate. Orthophosphate + Oxaloacetate <=> H2O + Phosphoenolpyruvate + CO2 (R00345, EC 4.1.1.31). Catalysed by phosphoenolpyruvate carboxylase: OG809_18920.
2. Oxaloacetate <=> (S)-Malate. (S)-Malate + NAD+ <=> Oxaloacetate + NADH + H+ (R00342, EC 1.1.1.37). Catalysed by malate dehydrogenase: OG809_18025.

Further reactions
- Pyruvate <=> Phosphoenolpyruvate. ATP + Pyruvate + Orthophosphate <=> AMP + Phosphoenolpyruvate + Diphosphate (R00206, EC 2.7.9.1). Catalysed by pyruvate, orthophosphate dikinase: ppdK (OG809_25135).
- Pyruvate <=> Phosphoenolpyruvate. ATP + Pyruvate + H2O <=> AMP + Phosphoenolpyruvate + Orthophosphate (R00199, EC 2.7.9.2). Catalysed by pyruvate, water dikinase: OG809_21060.
- Phosphoenolpyruvate => Pyruvate. ATP + Pyruvate <=> ADP + Phosphoenolpyruvate (R00200, EC 2.7.1.40). Catalysed by pyruvate kinase: pyk (OG809_28445).
- Acetate <=> Acetyl adenylate. ATP + Acetate <=> Diphosphate + Acetyl adenylate (R00316, EC 6.2.1.1). Catalysed by acetyl-CoA synthetase: acs (OG809_14315), OG809_31915.
- Acetyl adenylate <=> Acetyl-CoA. Acetyl adenylate + CoA <=> AMP + Acetyl-CoA (R00236, EC 6.2.1.1). Catalysed by acetyl-CoA synthetase: acs, OG809_31915.
- Acetyl-CoA => Acetoacetyl-CoA. 2 Acetyl-CoA <=> CoA + Acetoacetyl-CoA (R00238, EC 2.3.1.9). Catalysed by acetyl-CoA C-acetyltransferase: OG809_19805, OG809_29635, OG809_30560, OG809_40910, OG809_23420.
- Acetyl-CoA => (S)-Malate. (S)-Malate + CoA <=> Acetyl-CoA + H2O + Glyoxylate (R00472, EC 2.3.3.9). Catalysed by malate synthase: aceB (OG809_15310).
- (S)-Malate <=> Pyruvate. (S)-Malate + NAD+ <=> Pyruvate + CO2 + NADH + H+ (R00214, EC 1.1.1.38). Catalysed by malate dehydrogenase (oxaloacetate-decarboxylating): OG809_00720, OG809_20670.
- Pyruvate => Acetate. Pyruvate + Ubiquinone + H2O <=> Acetate + Ubiquinol + CO2 (R03145, EC 1.2.5.1). Catalysed by pyruvate dehydrogenase (quinone): poxB (OG809_35375).
- Acetyl-CoA => Malonyl-CoA. ATP + Acetyl-CoA + HCO3- <=> ADP + Orthophosphate + Malonyl-CoA (R00742, EC 6.4.1.2). Catalysed by acetyl-CoA carboxylase biotin carboxyl carrier protein: OG809_02045; acetyl-CoA/propionyl-CoA/long-chain acyl-CoA carboxylase, biotin carboxylase, biotin carboxyl carrier protein: OG809_18675; acetyl-CoA/propionyl-CoA carboxylase carboxyl transferase subunit: OG809_25600.
- Acetyl-CoA => alpha-Isopropylmalate. alpha-Isopropylmalate + CoA <=> Acetyl-CoA + 3-Methyl-2-oxobutanoic acid + H2O (R01213, EC 2.3.3.13). Catalysed by 2-isopropylmalate synthase: OG809_02740, cimA (OG809_40360), leuA (OG809_24835).
- Phosphoenolpyruvate => Pyruvate. Nucleoside triphosphate + Pyruvate <=> NDP + Phosphoenolpyruvate (R02320, EC 2.7.1.40). Catalysed by pyruvate kinase: pyk.
- Oxaloacetate <=> Phosphoenolpyruvate. GTP + Oxaloacetate <=> GDP + Phosphoenolpyruvate + CO2 (R00431, EC 4.1.1.32). Catalysed by phosphoenolpyruvate carboxykinase (GTP): OG809_13015.
- Oxaloacetate <=> Phosphoenolpyruvate. ITP + Oxaloacetate <=> IDP + Phosphoenolpyruvate + CO2 (R00726, EC 4.1.1.32). Catalysed by phosphoenolpyruvate carboxykinase (GTP): OG809_13015.
- (S)-Malate <=> Fumarate. (S)-Malate <=> Fumarate + H2O (R01082, EC 4.2.1.2). Catalysed by fumarate hydratase, class I: OG809_02775; fumarate hydratase, class II: OG809_02800.
- (S)-Lactate => Pyruvate. (S)-Lactate + 2 Ferricytochrome c <=> Pyruvate + 2 Ferrocytochrome c + 2 H+ (R00196, EC 1.1.2.3). Catalysed by L-lactate dehydrogenase (cytochrome): OG809_36960.
- (S)-Lactate => Acetate. (S)-Lactate + Oxygen <=> Acetate + CO2 + H2O (R00319, EC 1.13.12.4). Catalysed by lactate 2-monooxygenase: OG809_07130.
- (S)-Lactate <=> (R)-Lactate (R01450, EC 5.1.2.1). Catalysed by lactate racemase: larA (OG809_22250).
- Ethanol <=> Acetaldehyde. Ethanol + NADP+ <=> Acetaldehyde + NADPH + H+ (R00746, EC 1.1.1.2). Catalysed by alcohol dehydrogenase (NADP+): OG809_22330.
- Acetaldehyde <=> Acetate. Acetaldehyde + NAD+ + H2O <=> Acetate + NADH + H+ (R00710, EC 1.2.1.3). Catalysed by aldehyde dehydrogenase (NAD+): OG809_18490.
- Acetaldehyde <=> Acetate. Acetaldehyde + NADP+ + H2O <=> Acetate + NADPH + H+ (R00711, EC 1.2.1.-). Catalysed by aldehyde dehydrogenase: OG809_09865.
- Ethanol <=> Acetaldehyde. Ethanol + NAD+ <=> Acetaldehyde + NADH + H+ (R00754, EC 1.1.1.1). Catalysed by alcohol dehydrogenase, propanol-preferring: OG809_21460.
- (R)-S-Lactoylglutathione => (R)-Lactate. (R)-S-Lactoylglutathione + H2O <=> Glutathione + (R)-Lactate (R01736, EC 3.1.2.6). Catalysed by hydroxyacylglutathione hydrolase: OG809_37560.
- (R)-S-Lactoylglutathione <=> Methylglyoxal. (R)-S-Lactoylglutathione <=> Glutathione + Methylglyoxal (R02530, EC 4.4.1.5). Catalysed by lactoylglutathione lyase: OG809_04225, OG809_28130.

Compounds on the reference map, across all species
Pyruvate; Acetyl-CoA; Acetate; Oxaloacetate; Succinate; Formate; Thiamin diphosphate; Phosphoenolpyruvate; Malonyl-CoA; Acetaldehyde; Fumarate; (S)-Malate; (S)-Lactate; Acetyl phosphate; (R)-Lactate; Acetoacetyl-CoA; (S)-Lactaldehyde; Ethanol; Methylglyoxal; (R)-Lactaldehyde; (R)-2-Hydroxybutane-1,2,4-tricarboxylate; (R)-2-Ethylmalate; alpha-Isopropylmalate; Acetylenedicarboxylate; (R)-S-Lactoylglutathione; 2-Hydroxyethylenedicarboxylate; 2-(alpha-Hydroxyethyl)thiamine diphosphate; Acetyl adenylate; 2-Propylmalate; Enzyme N6-(lipoyl)lysine; Enzyme N6-(dihydrolipoyl)lysine; [Dihydrolipoyllysine-residue acetyltransferase] S-acetyldihydrolipoyllysine

Modules complete in this genome
- Phosphate acetyltransferase-acetate kinase pathway, acetyl-CoA => acetate (M00579)
- CAM (Crassulacean acid metabolism), dark (M00168)
- Pyruvate oxidation, pyruvate => acetyl-CoA (M00307)

Related pathways
- Glycolysis / Gluconeogenesis; Citrate cycle (TCA cycle); Fatty acid biosynthesis; Alanine, aspartate and glutamate metabolism; Glycine, serine and threonine metabolism; Valine, leucine and isoleucine biosynthesis; Lysine biosynthesis; Glyoxylate and dicarboxylate metabolism; Propanoate metabolism; Butanoate metabolism; Nicotinate and nicotinamide metabolism; Biosynthesis of enediyne antibiotics
